Lipoprotein biosynthesis (signal peptide cleavage) in Enterococcus ureasiticus

Class: Protein modification. Proteins placed by automatic annotation (unreviewed entries).

Other members. Genes: lspA (BCR21_00785, A0A1E5GLI2)
